Pyruvate fermentation to lactate in Isoptericola variabilis 225

Class: Fermentation. Proteins placed by automatic annotation (unreviewed entries).

Sub-pathway: (S)-lactate from pyruvate
Step 1 of 1: L-lactate dehydrogenase (EC 1.1.1.27). Genes: ldh (Isova_1262, F6FSG4)
  (S)-lactate + NAD(+) = pyruvate + NADH + H(+) [RHEA:23444]
